Arginine and proline metabolism - Tardibacter chloracetimidivorans
KEGG pathway sphj00330
Organism: Tardibacter chloracetimidivorans (Prokaryotes > Bacteria > Alphaproteobacteria > Tardibacter)
Derived from the reference map by orthology, which does not show that the pathway is active here.
Class: Metabolism > Amino acid metabolism

Arginine succinyltransferase pathway, arginine => glutamate (module M00879, partly present)
1. L-Arginine => N2-Succinyl-L-arginine. Succinyl-CoA + L-Arginine <=> CoA + N2-Succinyl-L-arginine (R00832, EC 2.3.1.109). Catalysed by arginine N-succinyltransferase: BSL82_09110.
2. N2-Succinyl-L-arginine => N2-Succinyl-L-ornithine. N2-Succinyl-L-arginine + 2 H2O <=> N2-Succinyl-L-ornithine + CO2 + 2 Ammonia (R04189, EC 3.5.3.23). Catalysed by succinylarginine dihydrolase: BSL82_09100.
3. N2-Succinyl-L-ornithine => N-Succinyl-L-glutamate 5-semialdehyde. Reaction R04217. No gene is listed for this step.
4. N-Succinyl-L-glutamate 5-semialdehyde => N-Succinyl-L-glutamate. N-Succinyl-L-glutamate 5-semialdehyde + NAD+ + H2O <=> N-Succinyl-L-glutamate + NADH + H+ (R05049, EC 1.2.1.71). Catalysed by succinylglutamic semialdehyde dehydrogenase: BSL82_09105.
5. N-Succinyl-L-glutamate => L-Glutamate. Reaction R00411. No gene is listed for this step.

Further reactions
N4-Acetylaminobutanal => 4-Acetamidobutanoate. N4-Acetylaminobutanal + NAD+ + H2O <=> 4-Acetamidobutanoate + NADH + H+ (R05050, EC 1.2.1.3). Catalysed by aldehyde dehydrogenase (NAD+): BSL82_08615.
(S)-1-Pyrroline-5-carboxylate <=> L-Proline. L-Proline + NADP+ <=> (S)-1-Pyrroline-5-carboxylate + NADPH + H+ (R01251, EC 1.5.1.2). Catalysed by pyrroline-5-carboxylate reductase: BSL82_00840.
(S)-1-Pyrroline-5-carboxylate <=> L-Proline. L-Proline + NAD+ <=> (S)-1-Pyrroline-5-carboxylate + NADH + H+ (R01248, EC 1.5.1.2). Catalysed by pyrroline-5-carboxylate reductase: BSL82_00840.
L-Ornithine => Putrescine. L-Ornithine <=> Putrescine + CO2 (R00670, EC 4.1.1.17). Catalysed by ornithine decarboxylase: BSL82_06385.
Agmatine => N-Carbamoylputrescine. Agmatine + H2O <=> N-Carbamoylputrescine + Ammonia (R01416, EC 3.5.3.12). Catalysed by agmatine deiminase: BSL82_02890.
N-Carbamoylputrescine => Putrescine. N-Carbamoylputrescine + H2O <=> Putrescine + CO2 + Ammonia (R01152, EC 3.5.1.53). Catalysed by N-carbamoylputrescine amidase: BSL82_02885.
4-Aminobutyraldehyde => 4-Aminobutanoate. 4-Aminobutyraldehyde + NADP+ + H2O <=> 4-Aminobutanoate + NADPH + H+ (R01986, EC 1.2.1.3). Catalysed by aldehyde dehydrogenase (NAD+): BSL82_08615.
4-Aminobutyraldehyde => 4-Aminobutanoate. 4-Aminobutyraldehyde + NAD+ + H2O <=> 4-Aminobutanoate + NADH + H+ (R02549, EC 1.2.1.3). Catalysed by aldehyde dehydrogenase (NAD+): BSL82_08615.
L-1-Pyrroline-3-hydroxy-5-carboxylate => Hydroxyproline. Hydroxyproline + NAD+ <=> L-1-Pyrroline-3-hydroxy-5-carboxylate + NADH + H+ (R03291, EC 1.5.1.2). Catalysed by pyrroline-5-carboxylate reductase: BSL82_00840.
L-1-Pyrroline-3-hydroxy-5-carboxylate => Hydroxyproline. Hydroxyproline + NADP+ <=> L-1-Pyrroline-3-hydroxy-5-carboxylate + NADPH + H+ (R03293, EC 1.5.1.2). Catalysed by pyrroline-5-carboxylate reductase: BSL82_00840.
L-erythro-4-Hydroxyglutamate => (4R)-4-Hydroxy-2-oxoglutarate. L-erythro-4-Hydroxyglutamate + 2-Oxoglutarate <=> (4R)-4-Hydroxy-2-oxoglutarate + L-Glutamate (R05052, EC 2.6.1.1). Catalysed by aspartate aminotransferase: BSL82_08090.
